One subsystem of EMBL GEMs Bradyrhizobium icense LMTR 13, a genome-scale metabolic model of Bradyrhizobium icense LMTR 13: 8 reactions and 7 genes.
The model file names no subsystems; reactions are grouped by the subsystem or pathway that their identifiers have in BiGG, VMH, KEGG or MetaCyc, so a group may be only a fragment of its pathway.

reaction | equation | compartment | EC | gene rule | PMID
4 hydroxyphenylacetate 3 monooxygenase FADH2 | FADH2 + O2 + 4-Hydroxyphenylacetate -> FAD + H2O + 3-4-Dihydroxyphenylacetate | cytosol | 1.14.14.9 | WP_065733030.1 | -
3 4 dihydroxyphenylacetate 2 3 dioxygenase | O2 + 3-4-Dihydroxyphenylacetate -> H+ + 2-Hydroxy-5-carboxymethylmuconate-Semialdehyde | cytosol | 1.13.11.15 | - | -
4 carboxy 2 hydroxymuconate 6 semialdehyde dehydrogenase | H2O + NAD+ + 2-Hydroxy-5-carboxymethylmuconate-Semialdehyde -> 2 H+ + NADH + 5-Carboxymethyl-2-hydroxymuconate | cytosol | 1.2.1.60 | WP_065730666.1 | -
5 carboxymethyl 2 hydroxymuconate delta isomerase | 5-Carboxymethyl-2-hydroxymuconate -> 5-Carboxy-2-oxohept-3-enedioate | cytosol | 5.3.3.10 | WP_065730665.1 | -
5 carboxy 2 oxohept 3 enedioate decarboxylation | H+ + 5-Carboxy-2-oxohept-3-enedioate -> CO2 + 2-Hydroxyhepta-2-4-dienedioate | cytosol | - | WP_065731615.1 | -
2hh24dd hydratase | H2O + 2-Hydroxyhepta-2-4-dienedioate -> 4-Hydroxy-2-ketopimelate | cytosol | - | WP_065729593.1 | -
4h2kpi Lyase | 4-Hydroxy-2-ketopimelate -> Pyruvate + Succinic semialdehyde | cytosol | 4.1.2.52 | WP_057901996.1 | -
4 hydroxyphenylacetate 3 monooxygenase nadh | H+ + NADH + O2 + 4-Hydroxyphenylacetate -> H2O + NAD+ + 3-4-Dihydroxyphenylacetate | cytosol | 1.14.14.9 | WP_065733030.1 or WP_083219176.1 | -

Subsystem: 4 hydroxyphenylacetate catabolism